# Chromatin organisation > organelle machinery > plastid nucleoid-associated activities

Organism: Beta vulgaris
Source: MapMan bin assignment (PLAZA 5.0)

Chromatin organisation > organelle machinery > plastid nucleoid-associated activities > DNA-binding factor (PEND) (1):
EL10Ac8g19653

Chromatin organisation > organelle machinery > plastid nucleoid-associated activities > regulatory protein (TCP34) (1):
EL10Ac6g13801

Identifier: 12.6.2
Parent bin: Chromatin organisation > organelle machinery
Child terms with annotated genes: Chromatin organisation > organelle machinery > plastid nucleoid-associated activities > DNA-binding factor (PEND) (1); Chromatin organisation > organelle machinery > plastid nucleoid-associated activities > regulatory protein (TCP34) (1)
